Organism: Sphingomonas trueperi. Proteins placed by automatic annotation (unreviewed entries).

Sub-pathway: UDP-alpha-D-glucuronate from UDP-alpha-D-glucose
Step 1 of 1: UDP-glucose 6-dehydrogenase (EC 1.1.1.22). Genes: GGR89_004468 (A0A7X6BFR0)
  UDP-alpha-D-glucose + 2 NAD(+) + H2O = UDP-alpha-D-glucuronate + 2 NADH + 3 H(+) [RHEA:23596]

Pathway: UDP-alpha-D-glucuronate biosynthesis (nucleotide-sugar biosynthesis) in Sphingomonas trueperi.
